# RNA biosynthesis > RNA polymerase II-dependent transcription > transcription co-activation > SAGA complex > HAT histone acetyltransferase module > component ADA2

Organism: Cucumis sativus
Source: MapMan bin assignment (MapMan store resource 536)

Genes assigned to this bin (2):
- csav3_1g015550
- csav3_7g021180

Identifier: 15.3.4.3.1.2
Parent bin: RNA biosynthesis > RNA polymerase II-dependent transcription > transcription co-activation > SAGA complex > HAT histone acetyltransferase module
